A KEGG organism pathway
Organism: Helobdella robusta (Eukaryotes > Animals > other Protostomes > Annelids)
Derived from the reference map by orthology, which does not show that the pathway is active here.

[Genes]
  HELRODRAFT_109371: hypothetical protein [K01408; EC 3.4.24.56]
  HELRODRAFT_193567: hypothetical protein [K06564]

This pathway is Virion - Herpesvirus - Helobdella robusta.
KEGG pathway hro03266
Class: Genetic Information Processing > Information processing in viruses
